Pathway: Fatty acid degradation - Roseivirga spongicola
KEGG pathway rsr00071
Organism: Roseivirga spongicola (Prokaryotes > Bacteria > Bacteroidota > Roseivirga)
Derived from the reference map by orthology, which does not show that the pathway is active here.
Class: Metabolism > Lipid metabolism

[beta-Oxidation (module M00087, partly present)]
Step 1: Palmitoyl-CoA => trans-Hexadec-2-enoyl-CoA. Reaction R01279. No gene is listed for this step.
Step 2: trans-Hexadec-2-enoyl-CoA <=> (S)-3-Hydroxyhexadecanoyl-CoA. (S)-3-Hydroxyhexadecanoyl-CoA <=> trans-Hexadec-2-enoyl-CoA + H2O (R04738, EC 4.2.1.17). Catalysed by enoyl-CoA hydratase: T7867_11615.
Step 3: (S)-3-Hydroxyhexadecanoyl-CoA <=> 3-Oxopalmitoyl-CoA. (S)-3-Hydroxyhexadecanoyl-CoA + NAD+ <=> 3-Oxopalmitoyl-CoA + NADH + H+ (R04737, EC 1.1.1.35). Catalysed by 3-hydroxyacyl-CoA dehydrogenase: T7867_06425.
Step 4: 3-Oxopalmitoyl-CoA <=> Tetradecanoyl-CoA + Acetyl-CoA. Tetradecanoyl-CoA + Acetyl-CoA <=> CoA + 3-Oxopalmitoyl-CoA (R03991, EC 2.3.1.16). Catalysed by acetyl-CoA acyltransferase: T7867_06430.
Step 5: Tetradecanoyl-CoA => trans-Tetradec-2-enoyl-CoA. Reaction R03990. No gene is listed for this step.
Step 6: trans-Tetradec-2-enoyl-CoA <=> (S)-3-Hydroxytetradecanoyl-CoA. (S)-3-Hydroxytetradecanoyl-CoA <=> trans-Tetradec-2-enoyl-CoA + H2O (R04740, EC 4.2.1.17). Catalysed by enoyl-CoA hydratase: T7867_11615.
Step 7: (S)-3-Hydroxytetradecanoyl-CoA <=> 3-Oxotetradecanoyl-CoA. (S)-3-Hydroxytetradecanoyl-CoA + NAD+ <=> 3-Oxotetradecanoyl-CoA + NADH (R04739, EC 1.1.1.35). Catalysed by 3-hydroxyacyl-CoA dehydrogenase: T7867_06425.
Step 8: 3-Oxotetradecanoyl-CoA <=> Lauroyl-CoA + Acetyl-CoA. Lauroyl-CoA + Acetyl-CoA <=> CoA + 3-Oxotetradecanoyl-CoA (R03858, EC 2.3.1.16). Catalysed by acetyl-CoA acyltransferase: T7867_06430.
Step 9: Lauroyl-CoA => 2-trans-Dodecenoyl-CoA. Reaction R03857. No gene is listed for this step.
Step 10: 2-trans-Dodecenoyl-CoA <=> (S)-3-Hydroxydodecanoyl-CoA. (S)-3-Hydroxydodecanoyl-CoA <=> 2-trans-Dodecenoyl-CoA + H2O (R04170, EC 4.2.1.17). Catalysed by enoyl-CoA hydratase: T7867_11615.
Step 11: (S)-3-Hydroxydodecanoyl-CoA <=> 3-Oxododecanoyl-CoA. (S)-3-Hydroxydodecanoyl-CoA + NAD+ <=> 3-Oxododecanoyl-CoA + NADH + H+ (R04741, EC 1.1.1.35). Catalysed by 3-hydroxyacyl-CoA dehydrogenase: T7867_06425.
Step 12: 3-Oxododecanoyl-CoA <=> Decanoyl-CoA + Acetyl-CoA. Decanoyl-CoA + Acetyl-CoA <=> CoA + 3-Oxododecanoyl-CoA (R04742, EC 2.3.1.16). Catalysed by acetyl-CoA acyltransferase: T7867_06430.
Step 13: Decanoyl-CoA => trans-Dec-2-enoyl-CoA. Reaction R04754. No gene is listed for this step.
Step 14: trans-Dec-2-enoyl-CoA <=> (S)-Hydroxydecanoyl-CoA. (S)-Hydroxydecanoyl-CoA <=> trans-Dec-2-enoyl-CoA + H2O (R04744, EC 4.2.1.17). Catalysed by enoyl-CoA hydratase: T7867_11615.
Step 15: (S)-Hydroxydecanoyl-CoA <=> 3-Oxodecanoyl-CoA. (S)-Hydroxydecanoyl-CoA + NAD+ <=> 3-Oxodecanoyl-CoA + NADH + H+ (R04743, EC 1.1.1.35). Catalysed by 3-hydroxyacyl-CoA dehydrogenase: T7867_06425.
Step 16: 3-Oxodecanoyl-CoA <=> Octanoyl-CoA + Acetyl-CoA. Octanoyl-CoA + Acetyl-CoA <=> CoA + 3-Oxodecanoyl-CoA (R03778, EC 2.3.1.16). Catalysed by acetyl-CoA acyltransferase: T7867_06430.
Step 17: Octanoyl-CoA => trans-Oct-2-enoyl-CoA. Reaction R03777. No gene is listed for this step.
Step 18: trans-Oct-2-enoyl-CoA <=> (S)-3-Hydroxyoctanoyl-CoA. (S)-3-Hydroxyoctanoyl-CoA <=> trans-Oct-2-enoyl-CoA + H2O (R04746, EC 4.2.1.17). Catalysed by enoyl-CoA hydratase: T7867_11615.
Step 19: (S)-3-Hydroxyoctanoyl-CoA <=> 3-Oxooctanoyl-CoA. (S)-3-Hydroxyoctanoyl-CoA + NAD+ <=> 3-Oxooctanoyl-CoA + NADH + H+ (R04745, EC 1.1.1.35). Catalysed by 3-hydroxyacyl-CoA dehydrogenase: T7867_06425.
Step 20: 3-Oxooctanoyl-CoA <=> Hexanoyl-CoA + Acetyl-CoA. Hexanoyl-CoA + Acetyl-CoA <=> CoA + 3-Oxooctanoyl-CoA (R04747, EC 2.3.1.16). Catalysed by acetyl-CoA acyltransferase: T7867_06430.
Step 21: Hexanoyl-CoA => trans-Hex-2-enoyl-CoA. Reaction R04751. No gene is listed for this step.
Step 22: trans-Hex-2-enoyl-CoA <=> (S)-Hydroxyhexanoyl-CoA. (S)-Hydroxyhexanoyl-CoA <=> trans-Hex-2-enoyl-CoA + H2O (R04749, EC 4.2.1.17). Catalysed by enoyl-CoA hydratase: T7867_11615.
Step 23: (S)-Hydroxyhexanoyl-CoA <=> 3-Oxohexanoyl-CoA. (S)-Hydroxyhexanoyl-CoA + NAD+ <=> 3-Oxohexanoyl-CoA + NADH + H+ (R04748, EC 1.1.1.35). Catalysed by 3-hydroxyacyl-CoA dehydrogenase: T7867_06425.
Step 24: 3-Oxohexanoyl-CoA <=> Butanoyl-CoA + Acetyl-CoA. Acetyl-CoA + Butanoyl-CoA <=> CoA + 3-Oxohexanoyl-CoA (R01177, EC 2.3.1.16, 2.3.1.9). Catalysed by acetyl-CoA C-acetyltransferase: T7867_18635; acetyl-CoA acyltransferase: T7867_06430.
Step 25: Butanoyl-CoA => Crotonoyl-CoA. Reaction R01175. No gene is listed for this step.
Step 26: Crotonoyl-CoA <=> (S)-3-Hydroxybutanoyl-CoA. (S)-3-Hydroxybutanoyl-CoA <=> Crotonoyl-CoA + H2O (R03026, EC 4.2.1.17). Catalysed by enoyl-CoA hydratase: T7867_11615.
Step 27: (S)-3-Hydroxybutanoyl-CoA <=> Acetoacetyl-CoA. (S)-3-Hydroxybutanoyl-CoA + NAD+ <=> Acetoacetyl-CoA + NADH + H+ (R01975, EC 1.1.1.35). Catalysed by 3-hydroxyacyl-CoA dehydrogenase: T7867_06425.
Step 28: Acetoacetyl-CoA <=> Acetyl-CoA. 2 Acetyl-CoA <=> CoA + Acetoacetyl-CoA (R00238, EC 2.3.1.16, 2.3.1.9). Catalysed by acetyl-CoA C-acetyltransferase: T7867_18635; acetyl-CoA acyltransferase: T7867_06430.

[Further reactions]
  Hexadecanoic acid <=> Palmitoyl-CoA. ATP + Hexadecanoic acid + CoA <=> AMP + Palmitoyl-CoA + Diphosphate (R01280, EC 6.2.1.3). Catalysed by long-chain-fatty-acid---CoA ligase: T7867_13410.
  Glutaryl-CoA => Crotonoyl-CoA. Glutaryl-CoA + FAD <=> FADH2 + Crotonoyl-CoA + CO2 (R02487, EC 1.3.8.6). Catalysed by glutaryl-CoA dehydrogenase: T7867_17050.
  Aldehyde <=> Fatty acid. Aldehyde + NAD+ + H2O <=> Fatty acid + NADH + H+ (R00631, EC 1.2.1.3). Catalysed by aldehyde dehydrogenase (NAD+): T7867_18870.

[Modules complete in this genome]
  beta-Oxidation, acyl-CoA synthesis (M00086)
